Lipoprotein biosynthesis (signal peptide cleavage) in Candidatus Nitrospira nitrificans

Class: Protein modification. Proteins placed by automatic annotation (unreviewed entries).

Other members. Genes: lspA (COMA2_10449, A0A0S4L8E0), lspA (COMA2_110162, A0A0S4LAN4)
